RNA biosynthesis > transcriptional regulation > MYB  transcription factor superfamily > transcription factor (GARP)
Lotus japonicus, MapMan bin assignment (PLAZA 5.0)

Identifier: 15.5.2.3
Parent bin: RNA biosynthesis > transcriptional regulation > MYB  transcription factor superfamily

Genes assigned to this bin (34):
- Lj1g0000002
- Lj1g0005240
- Lj1g0007211
- Lj1g0017511
- Lj1g0017618
- Lj1g0019646
- Lj1g0022189
- Lj2g0000003
- Lj2g0001410
- Lj2g0003589
- Lj2g0009365
- Lj2g0009840
- Lj2g0015947
- Lj2g0021880
- Lj3g0010240
- Lj3g0020779
- Lj3g0024590
- Lj3g0027036
- Lj4g0005628
- Lj4g0007873
- Lj4g0013176
- Lj4g0013382
- Lj4g0019112
- Lj5g0001380
- Lj5g0011154
- Lj5g0022397
- Lj5g0026548
- Lj5g0027124
- Lj6g0006091
- Lj6g0018855
- Lj6g0021259
- Lj6g0023898
- Lj6g0024021
- LjContig00141g0024795
